Organism: Novosphingobium sediminicola. Proteins placed by automatic annotation (unreviewed entries).

Sub-pathway: L-valine from pyruvate
Step 1 of 4: acetolactate synthase (EC 2.2.1.6). Genes: GGR38_001698 (A0A7W6G5J6), GGR38_001699 (A0A7W6G651)
  2 pyruvate + H(+) = (2S)-2-acetolactate + CO2 [RHEA:25249]
Step 2 of 4: ketol-acid reductoisomerase (NADP(+)) (EC 1.1.1.86); ketol-acid reductoisomerase [NAD(P)(+)] (EC 1.1.1.383). Genes: ilvC (GGR38_001700, A0A7W6G5Z2)
  (2R)-2,3-dihydroxy-3-methylbutanoate + NADP(+) = (2S)-2-acetolactate + NADPH + H(+) [RHEA:22068]
  (2R,3R)-2,3-dihydroxy-3-methylpentanoate + NADP(+) = (S)-2-ethyl-2-hydroxy-3-oxobutanoate + NADPH + H(+) [RHEA:13493]
Step 3 of 4: dihydroxy-acid dehydratase (EC 4.2.1.9). Genes: ilvD (GGR38_002856, A0A7W6G781)
  (2R,3R)-2,3-dihydroxy-3-methylpentanoate = (S)-3-methyl-2-oxopentanoate + H2O [RHEA:27694]
  (2R)-2,3-dihydroxy-3-methylbutanoate = 3-methyl-2-oxobutanoate + H2O [RHEA:24809]
Step 4 of 4: branched-chain-amino-acid transaminase (EC 2.6.1.42). Genes: GGR38_002739 (A0A7W6G6W9)
  L-valine + 2-oxoglutarate = 3-methyl-2-oxobutanoate + L-glutamate [RHEA:24813]
  L-isoleucine + 2-oxoglutarate = (S)-3-methyl-2-oxopentanoate + L-glutamate [RHEA:24801]
  L-leucine + 2-oxoglutarate = 4-methyl-2-oxopentanoate + L-glutamate [RHEA:18321]

Pathway: L-valine biosynthesis (amino-acid biosynthesis) in Novosphingobium sediminicola.
